Organism: Corynebacterium choanae. Proteins placed by automatic annotation (unreviewed entries).

Sub-pathway: UDP-N-acetyl-alpha-D-glucosamine from N-acetyl-alpha-D-glucosamine 1-phosphate
Step 1 of 1: UDP-N-acetylglucosamine diphosphorylase (EC 2.7.7.23); glucosamine-1-phosphate N-acetyltransferase (EC 2.3.1.157). Genes: glmU (CCHOA_03655, A0A3G6J5M7)
  N-acetyl-alpha-D-glucosamine 1-phosphate + UTP + H(+) = UDP-N-acetyl-alpha-D-glucosamine + diphosphate [RHEA:13509]
  alpha-D-glucosamine 1-phosphate + acetyl-CoA = N-acetyl-alpha-D-glucosamine 1-phosphate + CoA + H(+) [RHEA:13725]

Pathway: UDP-N-acetyl-alpha-D-glucosamine biosynthesis (nucleotide-sugar biosynthesis) in Corynebacterium choanae.
